(R,R)-butane-2,3-diol biosynthesis in Maribellus comscasis

Class: Polyol metabolism. Proteins placed by automatic annotation (unreviewed entries).

Sub-pathway: (R,R)-butane-2,3-diol from pyruvate
Step 2 of 3: acetolactate decarboxylase (EC 4.1.1.5). Genes: budA (GM418_08160, A0A6I6JWX7)
  (2S)-2-acetolactate + H(+) = (R)-acetoin + CO2 [RHEA:21580]
